trans-lycopene biosynthesis II (oxygenic phototrophs and green sulfur bacteria)

Organism: Oryza barthii
Source: ObarthiiCyc enzyme list, placed on PMN pathways by enzyme name (computationally predicted pathway/genome database)

Identifier: PWY-6475
Pathway class: Lycopene Biosynthesis
Part of: superpathway of carotenoid biosynthesis in plants
Linked pathways: geranylgeranyl diphosphate -> geranylgeranyl diphosphate biosynthesis
Evidence in the reference record: computational

Summary (from the reference record of this pathway):
General Background all-trans-lycopene is a bright red carotenoid pigment and phytochemical found in many photosynthetic organisms. Its name is derived from the name of the tomato plant, Solanum lycopersicum, in which it is found in large amounts. all-trans-lycopene is an important intermediate in the biosynthesis of many carotenoids, which are responsible for pigmentation, photosynthesis, and photo-protection in plants, algae, and other photosynthetic organisms. About This Pathway The first committed step of carotenoid biosynthesis is that of the formation of 15-cis-phytoene from all-trans-geranyl-geranyl diphosphate. This conversion is in fact a two-step reaction catalyzed by the enzyme phytoene synthase. Bacteria and plants differ in their conversion of 15-cis-phytoene to all-trans-lycopene. This pathway describes the pathway found in plant and cyanobacteria, while the bacterial pathway is described in trans-lycopene biosynthesis I (bacteria). The first committed step of carotenoid biosynthesis is that of the formation of 15-cis-phytoene from all-trans-geranyl-geranyl diphosphate. This conversion is in fact a two-step reaction catalyzed by the enzyme phytoene synthase. In plants 15-cis-phytoene then undergoes a series of four desaturation reactions leading to the formation of all-trans-lycopene via 9,15,9'-tri-cis-ζ-carotene, 9,9'-di-cis-ζ-carotene and prolycopene. To catalyze this transofrmation, plants and cyanobacteria require two phylogenetically related desaturases and two isomerases, encoded by PDS, Z-ISO, ZDS and CRTISO. The first desaturase, phytoene desaturase (PDS), removes two hydrogens and introduces trans double bonds at 11 and 11', along with a cis bond at the 9 and 9' double bond positions, producing 9,15,9'-tri-cis-ζ-carotene which is isomerized at the 15-cis double bond to 9,9'-di-cis-ζ-carotene by ζ-carotene isomerase (Z-ISO). The downstream steps in the pathway are still under investigation. In one proposed route for all-trans-lycopene formation, the second desaturase, ζ-carotene desaturase (ZDS), removes two hydrogens and introduces cis double bonds at the 7 and 7' positions, leading to formation of conjugated cis double bonds at 7,9 and 7', 9'. Finally, the second isomerase, carotene isomerase (CRTISO), isomerizes the cis double bonds at 7,9 and 7', 9', producing all-trans-lycopene [PMID 18948076, 20335404]. The accumulation of prolycopene in tangerine tomato mutants [PMID 15557094], as well as the biochemical activities tested for CRTISO and ZDS support the existence of this branch of the pathway [PMID 18948076, 15557094]. However, in vitro enzymatic assays reveal that carotene isomerase (CRTISO) can also act directly on 7,9,9'-cis-neurosporene indicating that an isomerization of this intermediate might precede the second desaturation. If this is the case, then the following reaction from 9'-cis-neurosporene to 7',9'-cis-lycopene would be expected to be catalyzed by a ZDS enzyme. The final proposed step in this pathway has not been experimentally verified but researchers hypothesize that CRTISO would catalyze this alternate reaction that leads to the production of all-trans-lycopene [PMID 15557094]. Additional assays revealed that plants use oxidized plastoquinones as electron acceptors in the desaturation sequence. Further research will be required to determine whether different plant species use one or more of these alternative routes for producing all-trans-lycopene in vivo.

Reaction steps:
1. 2 geranylgeranyl diphosphate => prephytoene diphosphate + diphosphate (EC 2.5.1.32; 2.5.1.32-RXN)
   no enzyme is linked to this step in the database
2. prephytoene diphosphate => 15-cis-phytoene + diphosphate (EC 2.5.1.32; RXNARA-8002)
   no enzyme is linked to this step in the database
3. 15-cis-phytoene + a plastoquinone => 15,9'-di-cis-phytofluene + a plastoquinol (RXN-12243)
   enzyme: 15-cis-phytoene desaturase, encoded by OBART04G21530
   enzyme: 15-cis phytoene desaturase, encoded by OBART03G06160
4. 15,9'-di-cis-phytofluene + a plastoquinone => 9,15,9'-tri-cis-ζ-carotene + a plastoquinol (RXN-12244)
   enzyme: 15-cis-phytoene desaturase, encoded by OBART04G21530
   enzyme: 15-cis phytoene desaturase, encoded by OBART03G06160
5. 9,15,9'-tri-cis-ζ-carotene <=> 9,9'-di-cis-ζ-carotene (EC 5.2.1.12; RXN-11354; spontaneous)
   enzyme: zeta-carotene isomerase, encoded by OBART12G09380
6. 9,9'-di-cis-ζ-carotene + an electron-transfer quinone => 7,9,9'-cis-neurosporene + an electron-transfer quinol (RXN-11356)
   no enzyme is linked to this step in the database
7. 7,9,9'-cis-neurosporene + an electron-transfer quinone => prolycopene + an electron-transfer quinol (RXN-11357)
   no enzyme is linked to this step in the database
8. prolycopene => all-trans-lycopene (EC 5.2.1.13; RXN-8042)
   enzyme: prolycopene isomerase, encoded by OBART11G17520, OBART03G40500

Genes (5): OBART04G21530, OBART03G06160, OBART12G09380, OBART11G17520, OBART03G40500
